Spliceosome - Anneissia japonica (feather star)
KEGG pathway ajc03040
Organism: Anneissia japonica (feather star) (Eukaryotes > Animals > other Deuterostomes > Echinoderms)
Derived from the reference map by orthology, which does not show that the pathway is active here.
Class: Genetic Information Processing > Transcription

Genes:
  117114681: U2 spliceosomal RNA [K14277]
  117115244: U2 spliceosomal RNA [K14277]
  117124108: U4 spliceosomal RNA [K14278]
  117120425: U5 spliceosomal RNA [K14279]
  117104080: U5 spliceosomal RNA [K14279]
  117110516: U5 spliceosomal RNA [K14279]
  117100662: U5 spliceosomal RNA [K14279]
  117105130: U6 spliceosomal RNA [K14280]
  117120394: probable ATP-dependent RNA helicase DDX46 [K12811; EC 5.6.2.7]
  117122207: pre-mRNA-splicing factor ATP-dependent RNA helicase DHX16-like [K12813; EC 5.6.2.6]
  117123508: LOW QUALITY PROTEIN: pre-mRNA-splicing factor ATP-dependent RNA helicase PRP16-like [K12815; EC 5.6.2.6]
  117119726: pre-mRNA-processing factor 17-like [K12816]
  117115701: pre-mRNA-splicing factor 18-like [K12817]
  117105995: ATP-dependent RNA helicase DHX8-like [K12818; EC 5.6.2.6]
  117121375: pre-mRNA-splicing factor SLU7-like [K12819]
  117108778: putative pre-mRNA-splicing factor ATP-dependent RNA helicase PRP1 [K12820; EC 5.6.2.6]
  117109484: small nuclear ribonucleoprotein Sm D1-like isoform X1 [K11087]
  117099948: probable small nuclear ribonucleoprotein Sm D2 [K11096]
  117122126: small nuclear ribonucleoprotein Sm D3 [K11088]
  117114975: small nuclear ribonucleoprotein E-like [K11097]
  117119361: small nuclear ribonucleoprotein F [K11098]
  117118810: small nuclear ribonucleoprotein G-like [K11099]
  117122409: U1 small nuclear ribonucleoprotein 70 kDa-like [K11093]
  117124247: U1 small nuclear ribonucleoprotein A-like [K11091]
  117100122: U1 small nuclear ribonucleoprotein C-like [K11095]
  117101976: pre-mRNA-processing factor 40 homolog A-like [K12821]
  117115356: ATP-dependent RNA helicase dbp2-like isoform X1 [K12823; EC 5.6.2.7]
  117124391: transcription elongation regulator 1-like [K12824]
  117110121: U2 small nuclear ribonucleoprotein A'-like [K11092]
  117118151: splicing factor 3A subunit 1-like [K12825]
  117113938: splicing factor 3A subunit 2-like [K12826]
  117114905: splicing factor 3A subunit 3-like [K12827]
  117102934: splicing factor 3B subunit 1-like isoform X1 [K12828]
  117105840: splicing factor 3B subunit 2-like [K12829]
  117123438: splicing factor 3B subunit 3 [K12830]
  117109423: splicing factor 3B subunit 4-like [K12831]
  117119390: splicing factor 3B subunit 6-like [K12833]
  117105164: PHD finger-like domain-containing protein 5A isoform X1 [K12834]
  117111439: ATP-dependent RNA helicase DDX42-like [K12835; EC 5.6.2.7]
  117100385: LOW QUALITY PROTEIN: splicing factor U2AF 35 kDa subunit-like [K12836]
  117100433: splicing factor U2AF 50 kDa subunit-like [K12837]
  117105757: poly(U)-binding-splicing factor PUF60-like [K12838]
  117103057: survival of motor neuron-related-splicing factor 30-like [K12839]
  117115028: splicing factor 45-like [K12840]
  117119125: U2 snRNP-associated SURP motif-containing protein-like [K12842]
  117119568: U6 snRNA-associated Sm-like protein LSm3 [K12622]
  117117934: U6 snRNA-associated Sm-like protein LSm4 [K12623]
  117111101: U6 snRNA-associated Sm-like protein LSm5 [K12624]
  117110782: U6 snRNA-associated Sm-like protein LSm6 [K12625]
  117116755: U6 snRNA-associated Sm-like protein LSm7 isoform X1 [K12626]
  117125103: U6 snRNA-associated Sm-like protein LSm8 [K12627]
  117104254: U4/U6 small nuclear ribonucleoprotein Prp3-like [K12843]
  117121435: U4/U6 small nuclear ribonucleoprotein Prp4-like [K12662]
  117109437: peptidyl-prolyl cis-trans isomerase H-like [K09567; EC 5.2.1.8]
  117117567: U4/U6 small nuclear ribonucleoprotein Prp31-like [K12844]
  117117568: U4/U6 small nuclear ribonucleoprotein Prp31-like [K12844]
  117104092: NHP2-like protein 1 [K12845]
  117114626: U4/U6.U5 tri-snRNP-associated protein 2-like [K12847]
  117122107: U4/U6.U5 tri-snRNP-associated protein 1-like [K11984]
  117121750: zinc finger matrin-type protein 2-like [K12848]
  117109166: pre-mRNA-splicing factor 38A-like [K12849]
  117120955: pre-mRNA-splicing factor 38B-like [K12850]
  117106874: 116 kDa U5 small nuclear ribonucleoprotein component-like [K12852]
  117114132: U5 small nuclear ribonucleoprotein 200 kDa helicase-like [K12854; EC 5.6.2.6]
  117120057: LOW QUALITY PROTEIN: pre-mRNA-processing factor 6-like [K12855]
  117116959: pre-mRNA-processing-splicing factor 8 isoform X1 [K12856]
  117100534: U5 small nuclear ribonucleoprotein 40 kDa protein-like isoform X1 [K12857]
  117106267: probable ATP-dependent RNA helicase DDX23 [K12858; EC 5.6.2.7]
  117103425: thioredoxin-like protein 4A [K12859]
  117107648: thioredoxin-like protein 4A [K12859]
  117118454: pre-mRNA-processing factor 19-like [K10599; EC 2.3.2.27]
  117108892: pre-mRNA-processing factor 19-like [K10599; EC 2.3.2.27]
  117101900: cell division cycle 5-like protein [K12860]
  117119167: pre-mRNA-splicing factor SPF27-like [K12861]
  117101453: pleiotropic regulator 1-like [K12862]
  117124823: spliceosome-associated protein CWC15 homolog [K12863]
  117111200: beta-catenin-like protein 1 [K12864]
  117111662: heat shock 70 kDa protein IV-like [K03283]
  117124290: heat shock 70 kDa protein IV-like [K03283]
  117125048: heat shock cognate 71 kDa protein-like [K03283]
  117102835: polyglutamine-binding protein 1-like [K12865]
  117116095: SNW domain-containing protein 1-like [K06063]
  117118610: pre-mRNA-splicing factor SYF1-like [K12867]
  117120368: pre-mRNA-splicing factor SYF2-like [K12868]
  117123097: crooked neck-like protein 1 [K12869]
  117102548: pre-mRNA-splicing factor ISY1 homolog [K12870]
  117117834: peptidyl-prolyl cis-trans isomerase-like 1 [K12733; EC 5.2.1.8]
  117101952: peptidyl-prolyl cis-trans isomerase E-like isoform X1 [K09564; EC 5.2.1.8]
  117108064: coiled-coil domain-containing protein 12-like [K12871]
  117121306: pre-mRNA-splicing factor RBM22-like [K12872]
  117113010: protein BUD31 homolog [K12873]
  117110148: protein BUD31 homolog [K12873]
  117107656: LOW QUALITY PROTEIN: RNA helicase aquarius-like [K12874]
  117116111: eukaryotic initiation factor 4A-III [K13025; EC 5.6.2.7]
  117120847: RNA-binding protein 8A-like [K12876]
  117105549: protein mago nashi homolog [K12877]
  117116542: THO complex subunit 1-like [K12878]
  117123621: THO complex subunit 3-like [K12880]
  117116405: THO complex subunit 4-like [K12881]
  117122528: nuclear cap-binding protein subunit 1-like [K12882]
  117113371: nuclear cap-binding protein subunit 2-like [K12883]
  117119857: heterogeneous nuclear ribonucleoprotein K-like isoform X1 [K12886]
  117118748: serine/arginine-rich splicing factor 1-like [K12890]
  117117159: serine/arginine-rich splicing factor 2-like [K12891]
  117101073: serine/arginine-rich splicing factor 2-like [K12891]
  117113529: serine/arginine-rich splicing factor 6-like [K12893]
  117113904: serine/arginine-rich splicing factor 7-like isoform X1 [K12896]
  117107617: serine/arginine-rich splicing factor 3-like isoform X1 [K12896]
  117125165: transformer-2 protein homolog alpha-like [K12897]
  117122388: serine/arginine-rich splicing factor 12-like [K12900]
